CREB3 factors activate genes

Organism: Canis familiaris
Source: Reactome R-CFA-8874211

Inferred computationally, by protein orthology, from the curated human pathway; names of forms and residue numbers follow that pathway's proteins.

Part of: Unfolded Protein Response (UPR)

Evidence (PubMed): 21438114, 21711675, 21454302, 25821458

Steps, following the curated links (steps without a link are placed after those that make their inputs):

(1) CREB3L3 translocates from the endoplasmic reticulum membrane to the Golgi membrane
Inputs: CREB3L3 [endoplasmic reticulum membrane]
Outputs: CREB3L3 [Golgi membrane]
Evidence (PubMed): 16469704, 17875199, 16236796, 19883396
Leads to: step 2

(2) MBTPS1 (S1P) cleaves CREB3L3
Inputs: CREB3L3
Outputs: CREB3L3(365-461) + CREB3L3(1-364)
Compartment: Golgi membrane
Enzyme or catalyst: MBTPS1, serine-type endopeptidase activity (EC 3.4.21.-)
Evidence (PubMed): 16469704, 17875199, 19883396
Leads to: step 3

(3) MBTPS2 (S2P) cleaves CREB3L3
Inputs: CREB3L3(1-364) [Golgi membrane]
Outputs: CREB3L3(1-323) [cytosol] + CREB3L3(324-364) [Golgi membrane]
Enzyme or catalyst: MBTPS2 [Golgi membrane], metalloendopeptidase activity (EC 3.4.24.-)
Evidence (PubMed): 16469704, 17875199
Leads to: step 4

(4) CREB3L3 translocates from the cytosol to the nucleus
Inputs: CREB3L3(1-323) [cytosol]
Outputs: CREB3L3(1-323) [nucleoplasm]
Evidence (PubMed): 17875199, 19883396, 11353085

(5) MBTPS1 (S1P) cleaves CREB3
Inputs: CREB3
Outputs: CREB3(292-371) + CREB3(1-291)
Compartment: Golgi membrane
Enzyme or catalyst: MBTPS1, serine-type endopeptidase activity (EC 3.4.21.-)
Evidence (PubMed): 16236796, 16940180, 20546900, 12138176

(6) CREBRF binds CREB3
Inputs: CREBRF + CREB3(1-256)
Outputs: CREB3:CREBRF
Compartment: nucleoplasm
Where:
  CREB3:CREBRF = complex of CREBRF, CREB3(1-256)
Evidence (PubMed): 18391022

Members (5): CREB3, CREB3L3, CREBRF, MBTPS1, MBTPS2